Glutathione metabolism in Chryseobacterium mucoviscidosis

Class: Sulfur metabolism. Proteins placed by automatic annotation (unreviewed entries).

Member: glutathione gamma-glutamate hydrolase (EC 3.4.19.13); gamma-glutamyltransferase (EC 2.3.2.2). Genes: B0E34_15710 (A0A202BW09)
  an S-substituted glutathione + H2O = an S-substituted L-cysteinylglycine + L-glutamate [RHEA:59468]
  glutathione + H2O = L-cysteinylglycine + L-glutamate [RHEA:28807]
  an N-terminal (5-L-glutamyl)-[peptide] + an alpha-amino acid = 5-L-glutamyl amino acid + an N-terminal L-alpha-aminoacyl-[peptide] [RHEA:23904]
